Purine metabolism in Acinetobacter variabilis
Subsystem of 70346.7 (emmamglass/ProbioticsAndWomensHealth), a genome-scale metabolic model of Acinetobacter variabilis. It holds 80 reactions and 106 genes.
The model file names no subsystems; reactions are grouped by the subsystem or pathway that their identifiers have in BiGG, VMH, KEGG or MetaCyc, so a group may be only a fragment of its pathway.
The model names genes by KEGG entries, such as alw:FOB21_07985. These are probably homologs, not this organism's own genes.

1. Gtp Diphosphokinase, EC 2.7.6.5
   ATP + GTP ⇌ AMP + Guanosine 5'-triphosphate,3'-diphosphate + 2 H+  (cytosol)
   Genes: alw:FOB21_07985 or alw:FOB21_06940

2. Guanosine-5'-Triphosphate,3'-Diphosphate Pyrophosphatase, EC 3.6.1.11, 3.6.1.40
   H2O + Guanosine 5'-triphosphate,3'-diphosphate → Phosphate + H+ + Guanosine 3',5'-bis(diphosphate)  (cytosol)
   Genes: tid:Thein_0147 or alw:FOB21_12755 or tav:G4V39_10830

3. Guanosine-3',5'-bis(diphosphate) 3'-pyrophosphohydrolase, EC 3.1.7.2
   H2O + Guanosine 3',5'-bis(diphosphate) → PPi + GDP  (cytosol)
   Genes: alw:FOB21_07985

4. Adenylate Cyclase, Nucleus, EC 4.6.1.1
   ATP → cAMP + PPi + H+  (cytosol)
   Genes: pser:ABRG53_0221 or moc:BB934_37715 or apm:HIMB5_00008340 or oxy:HCG48_15465 or oxy:HCG48_01540 or len:LEP3755_10520 or luo:HHL09_22310 or alw:FOB21_16825 or niy:FQ775_12095 or mtun:MTUNDRAET4_0115 or bof:FQV39_14950 or cap:CLDAP_05270 or lbo:LBWT_16550 or laj:A0128_14360 or rhl:LPU83_pLPU83d0820 or aba:Acid345_2395 or arp:NIES39_E02730

5. Adenosine 3',5'-Phosphate 5'-Nucleotidohydrolase, Nucleus, EC 3.1.4.17, 3.1.4.53
   H2O + cAMP → AMP + H+  (cytosol)
   Genes: metb:AW729_01355 or mfc:BRM9_1114 or ccoh:SAMEA4530647_0482 or alw:FOB21_08380

6. Guanylate Cyclase, Nucleus, EC 4.6.1.1, 4.6.1.2
   GTP → cGMP + PPi + H+  (cytosol)
   Genes: pser:ABRG53_0221 or moc:BB934_37715 or apm:HIMB5_00008340 or oxy:HCG48_15465 or oxy:HCG48_01540 or len:LEP3755_10520 or luo:HHL09_22310 or alw:FOB21_16825 or niy:FQ775_12095 or mtun:MTUNDRAET4_0115 or bof:FQV39_14950 or cap:CLDAP_05270 or lbo:LBWT_16550 or laj:A0128_14360 or rhl:LPU83_pLPU83d0820 or aba:Acid345_2395 or arp:NIES39_E02730

7. Diphosphate 5-Phospho-Alpha-D-Ribosyltransferase, EC 2.4.2.22, 2.4.2.7, 2.4.2.8
   Guanine + PRPP → GMP + PPi + H+  (cytosol)
   Genes: alw:FOB21_14350 or arj:DOM24_14460 or alw:FOB21_07225 or syf:Synpcc7942_2454

8. 5'-AMP nucleotidase, EC 3.1.3.5
   H2O + GMP ⇌ Guanosine + Phosphate  (cytosol)
   Genes: nae:BHE16_06235 or ala:BFG52_05365 or hip:CGSHiEE_04680 or asj:AsACE_CH01017 or pjd:Pjdr2_0438 or asj:AsACE_CH01220 or pta:HPL003_15230

9. Guanylate Kinase, EC 2.7.4.8
   ATP + H+ + GMP ⇌ ADP + GDP  (cytosol)
   Genes: aac:Aaci_0066 or asj:AsACE_CH02580

10. 1-(5'-Phosphoribosyl)-5-Amino-4-Imidazolecarboxamide:Pyrophosphate Phosphoribosyltransferase, EC 2.4.2.7
   5-Amino-4-imidazolecarboxyamide + PRPP → AICAR + PPi + H+  (cytosol)
   Genes: alw:FOB21_14350 or syf:Synpcc7942_2454

11. 6-N-(1,2-Dicarboxyethyl)Amp Amp-Lyase, EC 4.3.2.2
   SAICAR ⇌ Fumarate + AICAR  (cytosol)
   Genes: asj:AsACE_CH01005

12. 6-N-(1,2-dicarboxyethyl)AMP AMP-lyase, EC 4.3.2.2
   Adenylosuccinate ⇌ AMP + Fumarate  (cytosol)
   Genes: asj:AsACE_CH01005

13. 10-Formyltetrahydrofolate:5'-phosphoribosyl-5-amino-4-, EC 2.1.2.3
   10-Formyltetrahydrofolate + AICAR ⇌ FAICAR + Tetrahydrofolate  (cytosol)
   Genes: asj:AsACE_CH01189

14. Phosphoribosylglycinamide Formyltransferase, EC 2.1.2.2
   10-Formyltetrahydrofolate + GAR ⇌ H+ + Tetrahydrofolate + N-Formyl-GAR  (cytosol)
   Genes: asj:AsACE_CH01960 or alw:FOB21_03855

15. Phosphoribosylformylglycinamidine Synthase, EC 6.3.5.3
   N-Formyl-GAR + H2O + ATP + L-Glutamine → 5'-Phosphoribosylformylglycinamidine + ADP + Phosphate + L-Glutamate + H+  (cytosol)
   Genes: asj:AsACE_CH01935 or hco:LOKO_01542

16. Phosphoribosylformylglycinamidine Cyclo-Ligase, EC 6.3.3.1
   ATP + 5'-Phosphoribosylformylglycinamidine ⇌ ADP + Phosphate + H+ + AIR  (cytosol)
   Genes: asj:AsACE_CH01959

17. 5-Amino-1-(5-Phospho-D-Ribosyl)Imidazole:Carbon-Dioxide Ligase (Adp-Forming), EC 6.3.4.18
   AIR + ATP + H2CO3 → 5-phosphoribosyl-5-carboxyaminoimidazole + ADP + Phosphate + 2 H+  (cytosol)
   Genes: asj:AsACE_CH02865

18. IMP 1,2-hydrolase (decyclizing), EC 2.1.2.3, 3.5.4.10
   FAICAR → H2O + IMP  (cytosol)
   Genes: asj:AsACE_CH01189

19. IMP dehydrogenase, EC 1.1.1.205
   IMP + H2O + NAD ⇌ XMP + NADH + H+  (cytosol)
   Genes: aid:CTZ23_00680 or pfu:PF0285 or mig:Metig_1011

20. Gmp Synthetase, EC 6.3.4.1, 6.3.5.2
   ATP + NH3 + XMP → PPi + AMP + 3 H+ + GMP  (cytosol)
   Genes: alw:FOB21_16300 or lgu:LG3211_3129 or alw:FOB21_08885

21. GMP synthase, EC 6.3.5.2
   H2O + ATP + L-Glutamine + XMP → PPi + AMP + L-Glutamate + 3 H+ + GMP  (cytosol)
   Genes: alw:FOB21_16300 or lgu:LG3211_3129 or alw:FOB21_08885

22. Xanthosine 5'-Phosphate Phosphohydrolase, EC 3.1.3.5
   H2O + XMP → Xanthosine + Phosphate  (cytosol)
   Genes: nae:BHE16_06235 or ala:BFG52_05365 or hip:CGSHiEE_04680 or asj:AsACE_CH01017 or pjd:Pjdr2_0438 or asj:AsACE_CH01220 or pta:HPL003_15230

23. 5'-AMP nucleotidase, EC 3.1.3.5, 3.1.3.99
   H2O + IMP ⇌ Inosine + Phosphate  (cytosol)
   Genes: nae:BHE16_06235 or ala:BFG52_05365 or hip:CGSHiEE_04680 or asj:AsACE_CH01017 or pjd:Pjdr2_0438 or asj:AsACE_CH01220 or pta:HPL003_15230

24. ADENYLOSUCCINATE-SYNTHASE-RXN, EC 6.3.4.4
   GTP + L-Aspartate + IMP → Adenylosuccinate + Phosphate + GDP + 2 H+  (cytosol)
   Genes: acum:C9E88_014165

25. 2'-Deoxyguanosine 5'-diphosphate:oxidized-thioredoxin, EC 1.17.4.1
   GDP + trdrd ⇌ dGDP + H2O + trdox  (cytosol)
   Genes: asj:AsACE_CH02200 or alw:FOB21_06325

26. Dgmp Phosphotransferase, EC 2.7.4.12, 2.7.4.8
   ATP + H+ + dGMP ⇌ ADP + dGDP  (cytosol)
   Genes: aac:Aaci_0066 or asj:AsACE_CH02580

27. Dgdp Phosphotransferase, EC 2.7.4.6
   ATP + dGDP ⇌ ADP + dGTP  (cytosol)
   Genes: alw:FOB21_12385

28. 2'-Deoxyguanosine 5'-triphosphate diphosphohydrolase, EC 3.6.1.-, 3.6.1.19
   dGTP + H2O → PPi + 2 H+ + dGMP  (cytosol)
   Genes: cst:CLOST_0588 or asj:AsACE_CH00425

29. 2'-Deoxyguanosine 5'-monophosphate phosphohydrolase, EC 3.1.3.5
   dGMP + H2O → Deoxyguanosine + Phosphate  (cytosol)
   Genes: nae:BHE16_06235 or ala:BFG52_05365 or hip:CGSHiEE_04680 or asj:AsACE_CH01017 or pjd:Pjdr2_0438 or asj:AsACE_CH01220 or pta:HPL003_15230

30. dGTP triphosphohydrolase, EC 3.1.5.1
   H2O + dGTP ⇌ Deoxyguanosine + H+ + Triphosphate  (cytosol)
   Genes: asj:AsACE_CH01936

31. 2'-Deoxyadenosine 5'-diphosphate:oxidized-thioredoxin, EC 1.17.4.1
   ADP + trdrd ⇌ dADP + H2O + trdox  (cytosol)
   Genes: asj:AsACE_CH02200 or alw:FOB21_06325

32. Atp:Damp Phosphotransferase, EC 2.7.4.11, 2.7.4.3
   ATP + H+ + dAMP ⇌ ADP + dADP  (cytosol)
   Genes: alw:FOB21_14645

33. Dadp Phosphotransferase, EC 2.7.4.6
   ATP + dADP ⇌ ADP + dATP  (cytosol)
   Genes: alw:FOB21_12385

34. Guanine Deaminase, EC 3.5.4.3
   H2O + H+ + Guanine → XAN + NH3  (cytosol)
   Genes: bse:Bsel_0248 or asj:AsACE_CH02877

35. Xmp:Pyrophosphate Phosphoribosyltransferase, EC 2.4.2.22, 2.4.2.8
   PRPP + XAN → PPi + H+ + XMP  (cytosol)
   Genes: arj:DOM24_14460 or alw:FOB21_07225

36. Xanthosine:Orthophosphate Ribosyltransferase, EC 2.4.2.-, 2.4.2.1
   XAN + Ribose 1-phosphate → Phosphate + Xanthosine  (cytosol)
   Genes: alw:FOB21_08320

37. 5'-Nucleotidase, EC 3.1.3.5
   H2O + AMP → Adenosine + Phosphate  (cytosol)
   Genes: nae:BHE16_06235 or ala:BFG52_05365 or hip:CGSHiEE_04680 or asj:AsACE_CH01017 or pjd:Pjdr2_0438 or asj:AsACE_CH01220 or pta:HPL003_15230

38. Purine Nucleoside Phosphorylase, EC 2.4.2.1
   Phosphate + Adenosine ⇌ Adenine + Ribose 1-phosphate  (cytosol)
   Genes: alw:FOB21_08320

39. ADENPRIBOSYLTRAN-RXN, EC 2.4.2.7, 2.4.2.8
   PRPP + Adenine → PPi + AMP + H+  (cytosol)
   Genes: alw:FOB21_14350 or arj:DOM24_14460 or syf:Synpcc7942_2454

40. Amp Phosphoribohydrolase, EC 3.2.2.4
   H2O + AMP ⇌ alpha-D-Ribose 5-phosphate + Adenine  (cytosol)
   Genes: mec:Q7C_2179 or nik:F5I99_06135

41. Adenine aminohydrolase, EC 3.5.4.2
   H2O + H+ + Adenine ⇌ NH3 + HYXN  (cytosol)
   Genes: alw:FOB21_04025

42. Hypoxanthine Phosphoribosyltransferase, EC 2.4.2.8
   HYXN + PRPP → PPi + H+ + IMP  (cytosol)
   Genes: arj:DOM24_14460

43. Inosine:Phosphate Alpha-D-Ribosyltransferase, EC 2.4.2.1, 2.4.2.15
   HYXN + Ribose 1-phosphate → Phosphate + Inosine  (cytosol)
   Genes: alw:FOB21_08320

44. AMP phosphoribohydrolase, EC 3.2.2.4
   H2O + AMP ⇌ ribose-5-phosphate + Adenine  (cytosol)

45. Purine Nucleoside Phosphorylase, EC 2.4.2.1, 2.4.2.15
   Guanine + Ribose 1-phosphate → Phosphate + Guanosine  (cytosol)
   Genes: alw:FOB21_08320

46. 2'-Deoxyadenosine 5'-monophosphate phosphohydrolase, EC 3.1.3.5
   dAMP + H2O → Deoxyadenosine + Phosphate  (cytosol)
   Genes: nae:BHE16_06235 or ala:BFG52_05365 or hip:CGSHiEE_04680 or asj:AsACE_CH01017 or pjd:Pjdr2_0438 or asj:AsACE_CH01220 or pta:HPL003_15230

47. Glutamine Ribosylpyrophosphate 5-Phosphate Amidotransferase, EC 2.4.2.14
   H2O + L-Glutamine + PRPP → 5-Phosphoribosylamine + PPi + L-Glutamate + H+  (cytosol)
   Genes: asj:AsACE_CH01076

48. Phosphoribosylglycinamide Synthetase, EC 6.3.4.13
   ATP + Glycine + 5-Phosphoribosylamine → ADP + Phosphate + H+ + GAR  (cytosol)
   Genes: asj:AsACE_CH01188

49. 3.6.4.9-RXN, EC 3.6.1.15, 3.6.1.3, 3.6.1.5
   H2O + ATP → ADP + Phosphate + H+  (cytosol)
   Genes: gps:C427_1952 or hco:LOKO_01610 or alw:FOB21_02015 or psyc:DABAL43B_0132 or glj:GKIL_2027

50. Urate,Nadh:Oxygen Oxidoreductase (5-Hydroxyisourate Forming), EC 1.14.13.113
   Urate + NADH + O2 + H+ → 5-Hydroxyisourate + H2O + NAD  (cytosol)
   Genes: agu:AS4_22300 or kgy:EHF36_08190

51. Hydroxyisourate Hydrolase, EC 3.5.2.17
   H2O + 5-Hydroxyisourate ⇌ H+ + 5-Hydroxy-2-oxo-4-ureido-2,5-dihydro-1H-imidazole-5-carboxylate  (cytosol)
   Genes: acw:A0J50_18310 or alw:FOB21_03905

52. Allantoin Synthetase, EC 4.1.1.-
   5-Hydroxy-2-oxo-4-ureido-2,5-dihydro-1H-imidazole-5-carboxylate + H+ → Allantoin + CO2  (cytosol)
   Genes: alw:FOB21_03670

53. Sulfate Adenylyltransferase, EC 2.7.7.4
   APS + PPi → Sulfate + ATP  (cytosol)
   Genes: sno:Snov_3279 or alus:STSP2_00020 or magx:XM1_3032 or nja:NSJP_1464 or aei:AOY20_08180 or aei:AOY20_08175 or tpty:NCTC11468_00916 or met:M446_5479 or maqu:Maq22A_c18930 or sfd:USDA257_c06680 or mno:Mnod_1799 or mee:DA075_27050

54. Adenylylsulfate Kinase, EC 2.7.1.25
   ATP + APS ⇌ 3-phosphoadenylylsulfate + ADP + H+  (cytosol)
   Genes: sno:Snov_3279 or alus:STSP2_00020 or magx:XM1_3032 or nja:NSJP_1464

55. APS:ATP adenylyltransferase, EC 2.7.7.53
   ATP + APS → Sulfate + H+ + AppppA  (cytosol)
   Genes: ths:TES1_1655 or mmal:CKJ54_13250

56. Bis(5'-Nucleosyl)-Tetraphosphatase (Symmetrical), EC 3.6.1.41
   AppppA + H2O ⇌ 2 ADP  (cytosol)
   Genes: alg:AQULUS_19330 or asj:AsACE_CH00607 or pnu:Pnuc_0240 or mfn:Ga0123462_1167

57. P1,P4-Bis(5'-Adenosyl)-Tetraphosphate Adenylohydrolase, EC 3.6.1.17, 3.6.1.61
   H2O + AppppA ⇌ ATP + AMP + H+  (cytosol)
   Genes: bdc:DOE51_10590

58. ADP:ATP adenylyltransferase, EC 2.7.7.53
   ATP + ADP → Phosphate + H+ + AppppA  (cytosol)
   Genes: ths:TES1_1655 or mmal:CKJ54_13250

59. 5-carboxyamino-1-(5-phospho-D-ribosyl)imidazole carboxymutase, EC 5.4.99.18
   5'-Phosphoribosyl-4-carboxy-5-aminoimidazole → H+ + 5-phosphoribosyl-5-carboxyaminoimidazole  (cytosol)
   Genes: ajo:RZ95_16910

60. GTP diphosphohydrolase (diphosphate-forming), EC 3.6.1.19, 3.6.1.8
   H2O + GTP → PPi + 2 H+ + GMP  (cytosol)
   Genes: hco:LOKO_01610 or cst:CLOST_0588 or asj:AsACE_CH00425 or psyc:DABAL43B_0132

61. ATP Pyrophosphatase, EC 3.6.1.8
   H2O + ATP → PPi + AMP + 2 H+  (cytosol)
   Genes: hco:LOKO_01610 or psyc:DABAL43B_0132

62. Adp-Ribose Pyrophosphatase, EC 3.6.1.-, 3.6.1.13, 3.6.1.21
   ADPribose + H2O → AMP + 2 H+ + ribose-5-phosphate  (cytosol)
   Genes: ccb:Clocel_3479 or alw:FOB21_08375

63. Phosphoribosylaminoimidazole-Succinocarboxamide Synthetase, EC 6.3.2.6
   ATP + L-Aspartate + 5'-Phosphoribosyl-4-carboxy-5-aminoimidazole → SAICAR + ADP + Phosphate + 2 H+  (cytosol)
   Genes: asj:AsACE_CH00061

64. 2',3'-Cyclic GMP 3'-nucleotidohydrolase, EC 3.1.4.16
   2',3'-Cyclic GMP + H2O ⇌ Gp + H+  (cytosol)
   Genes: ova:OBV_40530

65. 3'-nucleotidase (GMP), EC 3.1.3.6
   H2O + Gp → Phosphate + Guanosine  (cytosol)
   Genes: ova:OBV_40530

66. 2',3'-Cyclic AMP 3'-nucleotidohydrolase, EC 3.1.4.16
   2',3'-Cyclic AMP + H2O ⇌ 3'-AMP + H+  (cytosol)
   Genes: ova:OBV_40530

67. 3'-Adenosine monophosphate phosphohydrolase, EC 3.1.3.6
   H2O + 3'-AMP → Phosphate + Adenosine  (cytosol)
   Genes: ova:OBV_40530

68. Allantoinase, EC 3.5.2.5
   (S)-(+)-allantoin + H2O → Allantoate + H+  (cytosol)
   Genes: acw:A0J50_18300

69. Allantoate Amidinohydrolase, EC 3.5.3.4
   H2O + Allantoate ⇌ Urea + Ureidoglycolate  (cytosol)
   Genes: asj:AsACE_CH00103

70. Ureidoglycolase, EC 4.3.2.3
   Ureidoglycolate ⇌ Urea + Glyoxalate  (cytosol)
   Genes: asj:AsACE_CH00102

71. P1,P4-Bis(5'-nucleosyl)-tetraphosphate nucleotidohydrolase, EC 3.6.1.17
   XppppX + H2O → H+ + XMP + XTP  (cytosol)
   Genes: bdc:DOE51_10590

72. XTP pyrophosphohydrolase, EC 3.6.1.-, 3.6.1.19, 3.6.1.66
   XTP + H2O → PPi + 2 H+ + XMP  (cytosol)
   Genes: cst:CLOST_0588 or asj:AsACE_CH00425

73. Bis(5'-Nucleosyl)-Tetraphosphatase (Asymmetrical), EC 3.6.1.17
   GppppG + H2O → GTP + H+ + GMP  (cytosol)
   Genes: bdc:DOE51_10590

74. Adenylokinase, EC 2.7.4.3
   ATP + AMP + H+ ⇌ 2 ADP  (cytosol)
   Genes: alw:FOB21_14645

75. ATP:IDP phosphotransferase, EC 2.7.4.6
   ATP + IDP ⇌ ADP + ITP  (cytosol)
   Genes: alw:FOB21_12385

76. Inosine 5'-triphosphate pyrophosphohydrolase, EC 3.6.1.-, 3.6.1.19, 3.6.1.8
   ITP + H2O → PPi + 2 H+ + IMP  (cytosol)
   Genes: hco:LOKO_01610 or cst:CLOST_0588 or asj:AsACE_CH00425 or psyc:DABAL43B_0132

77. ATP:ADP phosphatransferase
   →
   Genes: alw:FOB21_12385 Closed in the default model.

78. Gdp Phosphotransferase, EC 2.7.4.6
   ATP + GDP ⇌ ADP + GTP  (cytosol)
   Genes: alw:FOB21_12385

79. Atp:Didp Phosphotransferase, EC 2.7.4.6
   dIDP + ATP ⇌ dITP + ADP  (cytosol)
   Genes: alw:FOB21_12385

80. 2'-Deoxyinosine-5'-triphosphate pyrophosphohydrolase, EC 3.6.1.-, 3.6.1.19
   dITP + H2O → dIMP + PPi + 2 H+  (cytosol)
   Genes: cst:CLOST_0588 or asj:AsACE_CH00425

Genes: alw:FOB21_07985, alw:FOB21_06940, pser:ABRG53_0221, moc:BB934_37715, apm:HIMB5_00008340, oxy:HCG48_15465, oxy:HCG48_01540, len:LEP3755_10520, luo:HHL09_22310, alw:FOB21_16825, niy:FQ775_12095, mtun:MTUNDRAET4_0115, bof:FQV39_14950, cap:CLDAP_05270, lbo:LBWT_16550, laj:A0128_14360, rhl:LPU83_pLPU83d0820, aba:Acid345_2395, arp:NIES39_E02730, tid:Thein_0147, alw:FOB21_12755, tav:G4V39_10830, alw:FOB21_14350, arj:DOM24_14460, syf:Synpcc7942_2454, alw:FOB21_07225, metb:AW729_01355, mfc:BRM9_1114, ccoh:SAMEA4530647_0482, alw:FOB21_08380, aid:CTZ23_00680, pfu:PF0285, mig:Metig_1011, asj:AsACE_CH02865, asj:AsACE_CH02200, alw:FOB21_06325, alw:FOB21_16300, lgu:LG3211_3129, alw:FOB21_08885, bse:Bsel_0248, asj:AsACE_CH02877, nae:BHE16_06235, ala:BFG52_05365, hip:CGSHiEE_04680, asj:AsACE_CH01017, pjd:Pjdr2_0438, asj:AsACE_CH01220, pta:HPL003_15230, asj:AsACE_CH01076, gps:C427_1952, hco:LOKO_01610, alw:FOB21_02015, psyc:DABAL43B_0132, glj:GKIL_2027, aac:Aaci_0066, asj:AsACE_CH02580, agu:AS4_22300, kgy:EHF36_08190, sno:Snov_3279, alus:STSP2_00020, magx:XM1_3032, nja:NSJP_1464, aei:AOY20_08180, aei:AOY20_08175, tpty:NCTC11468_00916, met:M446_5479, maqu:Maq22A_c18930, sfd:USDA257_c06680, mno:Mnod_1799, mee:DA075_27050, alg:AQULUS_19330, asj:AsACE_CH00607, pnu:Pnuc_0240, mfn:Ga0123462_1167, ths:TES1_1655, mmal:CKJ54_13250, ajo:RZ95_16910, asj:AsACE_CH01935, hco:LOKO_01542, cst:CLOST_0588, asj:AsACE_CH00425, asj:AsACE_CH01936, alw:FOB21_03670, acw:A0J50_18310, alw:FOB21_03905, ccb:Clocel_3479, alw:FOB21_08375, asj:AsACE_CH00061, ova:OBV_40530, asj:AsACE_CH01959, asj:AsACE_CH01960, alw:FOB21_03855, asj:AsACE_CH00102, acw:A0J50_18300, bdc:DOE51_10590, alw:FOB21_08320, asj:AsACE_CH01188, acum:C9E88_014165, asj:AsACE_CH01005, asj:AsACE_CH01189, mec:Q7C_2179, nik:F5I99_06135, alw:FOB21_04025, alw:FOB21_14645, alw:FOB21_12385, asj:AsACE_CH00103